IMP biosynthesis via salvage pathway in Jiangella anatolica

Class: Purine metabolism. Proteins placed by automatic annotation (unreviewed entries).

Sub-pathway: IMP from hypoxanthine
Step 1 of 1: hypoxanthine phosphoribosyltransferase (EC 2.4.2.8). Genes: hpt (C1I92_18230, A0A2W2BPA7)
  IMP + diphosphate = hypoxanthine + 5-phospho-alpha-D-ribose 1-diphosphate [RHEA:17973]
  GMP + diphosphate = guanine + 5-phospho-alpha-D-ribose 1-diphosphate [RHEA:25424]
